DTDP-L-rhamnose biosynthesis in Microbulbifer yueqingensis

Class: Carbohydrate biosynthesis. Proteins placed by automatic annotation (unreviewed entries).

Member: dTDP-4-dehydrorhamnose 3,5-epimerase (EC 5.1.3.13). Genes: SAMN05216212_1911 (A0A1G9AA24)
  dTDP-4-dehydro-6-deoxy-alpha-D-glucose = dTDP-4-dehydro-beta-L-rhamnose [RHEA:16969]
Member: dTDP-4-dehydrorhamnose reductase (EC 1.1.1.133). Genes: SAMN05216212_1910 (A0A1G9AA42), SAMN05216212_3232 (A0A1G9ETS3)
  dTDP-beta-L-rhamnose + NADP(+) = dTDP-4-dehydro-beta-L-rhamnose + NADPH + H(+) [RHEA:21796]
